Phosphate and sulfur in Pseudorhodobacter psychrotolerans PAMC 27389
Subsystem of EMBL GEMs Pseudorhodobacter psychrotolerans PAMC 27389, a genome-scale metabolic model of Pseudorhodobacter psychrotolerans PAMC 27389. It holds 7 reactions and 1 gene.
The model file names no subsystems; reactions are grouped by the subsystem or pathway that their identifiers have in BiGG, VMH, KEGG or MetaCyc, so a group may be only a fragment of its pathway.

- O2 + Ethanesulfonate + Flavin mononucleotide reduced → Acetaldehyde + FMN + H+ + H2O + Sulfite in the cytosol. FMN dependent monooxygenase  ethanesulfonate, encoded by WP_054006585.1.
- Methanesulfonate + O2 + Flavin mononucleotide reduced → Formaldehyde + FMN + H+ + H2O + Sulfite in the cytosol. FmnRD dependent monooxygenase  methanesulfonate, encoded by WP_054006585.1.
- O2 + Butanesulfonate + Flavin mononucleotide reduced → Butanal + FMN + H+ + H2O + Sulfite in the cytosol. FMN dependent monooxygenase  butanesulfonate, encoded by WP_054006585.1.
- O2 + Flavin mononucleotide reduced + Hexanesulfonate → FMN + H+ + H2O + Sulfite + Hexanal in the cytosol. FMN dependent monooxygenase  hexanesulfonate, encoded by WP_054006585.1.
- O2 + Taurine + Flavin mononucleotide reduced → FMN + H+ + H2O + Sulfite + Aminoacetaldehyde in the cytosol. FMN dependent monooxygenase  taurine, encoded by WP_054006585.1.
- O2 + Flavin mononucleotide reduced + Sulfoacetate → FMN + Glyoxylate + H+ + H2O + Sulfite in the cytosol. FMN dependent monooxygenase  sulfoacetate, encoded by WP_054006585.1.
- O2 + Flavin mononucleotide reduced + Isethionate → FMN + Glycolaldehyde + H+ + H2O + Sulfite in the cytosol. FMN dependent monooxygenase  isethionate, encoded by WP_054006585.1.